A KEGG organism pathway
Organism: Sporomusa sphaeroides (Prokaryotes > Bacteria > other Bacillota > Sporomusa)
Derived from the reference map by orthology, which does not show that the pathway is active here.

Reactions
- 1-Acyl-sn-glycerol 3-phosphate => Phosphatidate. Phosphatidate + CoA <=> 1-Acyl-sn-glycerol 3-phosphate + Acyl-CoA (R02241, EC 2.3.1.51). Catalysed by 1-acyl-sn-glycerol-3-phosphate acyltransferase: plsC (SPSPH_018900).
- Glycerol => sn-Glycerol 3-phosphate. ATP + Glycerol <=> ADP + sn-Glycerol 3-phosphate (R00847, EC 2.7.1.30). Catalysed by glycerol kinase: glpK (SPSPH_030370).
- Acyl phosphate + sn-Glycerol 3-phosphate => 1-Acyl-sn-glycerol 3-phosphate. Acyl phosphate + sn-Glycerol 3-phosphate <=> 1-Acyl-sn-glycerol 3-phosphate + Orthophosphate (R12241, EC 2.3.1.275). Catalysed by acyl phosphate:glycerol-3-phosphate acyltransferase: plsY (SPSPH_019010).
- 1,2-Diacyl-sn-glycerol => Phosphatidate. ATP + 1,2-Diacyl-sn-glycerol <=> ADP + Phosphatidate (R02240, EC 2.7.1.107). Catalysed by diacylglycerol kinase (ATP): dgkA (SPSPH_019500).
- 1,2-Diacyl-sn-glycerol => 3-D-Glucosyl-1,2-diacylglycerol. UDP-glucose + 1,2-Diacyl-sn-glycerol <=> UDP + 3-D-Glucosyl-1,2-diacylglycerol (R02689, EC 2.4.1.315). Catalysed by processive 1,2-diacylglycerol beta-glucosyltransferase: ugtP_1 (SPSPH_003580), ugtP_2 (SPSPH_017100).
- 3-D-Glucosyl-1,2-diacylglycerol => Diglucosyldiacylglycerol. 3-D-Glucosyl-1,2-diacylglycerol + UDP-glucose <=> Diglucosyldiacylglycerol + UDP (R04377, EC 2.4.1.315). Catalysed by processive 1,2-diacylglycerol beta-glucosyltransferase: ugtP_1, ugtP_2.
- Glycerol <=> Glycerone. Glycerol + NAD+ <=> Glycerone + NADH + H+ (R01034, EC 1.1.1.6). Catalysed by glycerol dehydrogenase: dhaD_1 (SPSPH_041760).
- Glycerone => Glycerone phosphate. Phosphoenolpyruvate + Glycerone <=> Pyruvate + Glycerone phosphate (R01012, EC 2.7.1.121). Catalysed by phosphoenolpyruvate---glycerone phosphotransferase subunit DhaK: dhaK (SPSPH_046060); phosphoenolpyruvate---glycerone phosphotransferase subunit DhaL: dhaL (SPSPH_046050); phosphoenolpyruvate---glycerone phosphotransferase subunit DhaM: dhaM (SPSPH_046040).
- D-Glycerate => 2-Phospho-D-glycerate. D-Glycerate + ATP <=> 2-Phospho-D-glycerate + ADP (R08572, EC 2.7.1.165). Catalysed by glycerate 2-kinase: garK (SPSPH_030960).
- Glycerol => 3-Hydroxypropanal. Glycerol <=> 3-Hydroxypropanal + H2O (R01047, EC 4.2.1.30). Catalysed by glycerol dehydratase small subunit: pduE (SPSPH_010720).
- Acyl-[acyl-carrier protein] => Acyl phosphate. Acyl-[acyl-carrier protein] + Orthophosphate <=> Acyl phosphate + Acyl-carrier protein (R12240, EC 2.3.1.274). Catalysed by phosphate acyltransferase: plsX (SPSPH_016740).

The pathway described above: Glycerolipid metabolism - Sporomusa sphaeroides
KEGG pathway ssph00561
Class: Metabolism > Lipid metabolism
